# Protein biosynthesis > ribosome biogenesis > rRNA biosynthesis > post-transcriptional rRNA modification

Organism: Utricularia gibba
Source: MapMan bin assignment (PLAZA 5.0)

Protein biosynthesis > ribosome biogenesis > rRNA biosynthesis > post-transcriptional rRNA modification > methylation (11):
- unitig_22.g5753
- unitig_26.g9274
- unitig_26.g9312
- unitig_32.g10953
- unitig_37.g12524
- unitig_66.g29100
- unitig_736.g22362
- unitig_736.g23007
- unitig_747.g22002
- unitig_748.g8156
- unitig_899.g15585

Protein biosynthesis > ribosome biogenesis > rRNA biosynthesis > post-transcriptional rRNA modification > pseudouridylation (9):
unitig_744.g24550, unitig_8.g3515, unitig_26.g9937, unitig_899.g15356, unitig_0.g159, unitig_60.g25746, unitig_21.g20195, unitig_22.g6030, unitig_8.g3514

Identifier: 17.1.1.2
Parent bin: Protein biosynthesis > ribosome biogenesis > rRNA biosynthesis
Child terms with annotated genes: Protein biosynthesis > ribosome biogenesis > rRNA biosynthesis > post-transcriptional rRNA modification > methylation (11); Protein biosynthesis > ribosome biogenesis > rRNA biosynthesis > post-transcriptional rRNA modification > pseudouridylation (9)
